A KEGG organism pathway
Organism: Malacoplasma penetrans (Prokaryotes > Bacteria > Mycoplasmatota > Malacoplasma)
Genes are placed on KEGG's reference pathway by orthology. The organism may not use every step.

[Reaction sequence 1 (genes listed for only part of it)]
(1) Ascorbate => L-Ascorbate 6-phosphate. Protein N(pi)-phospho-L-histidine + Ascorbate <=> Protein histidine + L-Ascorbate 6-phosphate (R07671, EC 2.7.1.194). Catalysed by ascorbate PTS system EIIA or EIIAB component: MYPE7190, MYPE4480; ascorbate PTS system EIIB component: MYPE7200, MYPE4490; ascorbate PTS system EIIC component: MYPE4500, MYPE7220.
(2) L-Ascorbate 6-phosphate => 3-Dehydro-L-gulonate 6-phosphate. Reaction R07677. No gene is listed for this step.
(3) 3-Dehydro-L-gulonate 6-phosphate => L-Xylulose 5-phosphate. 3-Dehydro-L-gulonate 6-phosphate + H+ <=> L-Xylulose 5-phosphate + CO2 (R07125, EC 4.1.1.85). Catalysed by 3-dehydro-L-gulonate-6-phosphate decarboxylase: MYPE7180.
(4) L-Xylulose 5-phosphate => L-Ribulose 5-phosphate. L-Ribulose 5-phosphate <=> L-Xylulose 5-phosphate (R03244, EC 5.1.3.22). Catalysed by L-ribulose-5-phosphate 3-epimerase: MYPE7170.
(5) L-Ribulose 5-phosphate <=> D-Xylulose 5-phosphate (R05850, EC 5.1.3.4). Catalysed by L-ribulose-5-phosphate 4-epimerase: MYPE7160.

[Further reactions]
* D-Glucuronolactone <=> D-Glucarate. D-Glucuronolactone + NAD+ + 2 H2O <=> D-Glucarate + NADH + H+ (R02957, EC 1.2.1.3). Catalysed by aldehyde dehydrogenase (NAD+): MYPE3920, MYPE4110.
* 2,5-Dioxopentanoate <=> 2-Oxoglutarate. 2,5-Dioxopentanoate + NADP+ + H2O <=> 2-Oxoglutarate + NADPH + H+ (R00264, EC 1.2.1.3). Catalysed by aldehyde dehydrogenase (NAD+): MYPE3920, MYPE4110.

[Compounds on the reference map, across all species]
Pyruvate; 2-Oxoglutarate; UDP-glucose; Ascorbate; GDP-mannose; myo-Inositol; UDP-glucuronate; D-Glucuronate; D-Arabinose; D-Xylulose 5-phosphate; L-Arabinose; D-Galacturonate; 2,5-Dioxopentanoate; L-Arabinonate; D-Tagaturonate; UDP-D-galacturonate; 3-Dehydro-L-gulonate; D-Arabinono-1,4-lactone; 5-Dehydro-4-deoxy-D-glucarate; 2-Dehydro-3-deoxy-L-arabinonate; L-Gulonate; D-Glucarate; D-Arabinonate; D-Galactarate; L-Gulono-1,4-lactone; Monodehydroascorbate; L-Ribulose 5-phosphate; L-Arabinono-1,4-lactone; L-Galactono-1,4-lactone; 2-Hydroxy-3-oxopropanoate; Threonate; L-Galactose; GDP-L-galactose; D-Glucuronolactone; beta-D-Glucuronoside; 3-Dehydro-L-threonate; L-xylo-Hexulonolactone; L-Xylulose 5-phosphate; 2-Dehydro-3-deoxy-D-xylonate; 2-Dehydro-3-deoxy-D-glucarate; 1-Phospho-alpha-D-galacturonate; (4R,5S)-4,5,6-Trihydroxy-2,3-dioxohexanoate; D-Glucuronate 1-phosphate; L-Xylonate; L-Lyxonate; Dehydroascorbate; Dehydro-D-arabinono-1,4-lactone; 3-Dehydro-L-gulonate 6-phosphate; L-Gulose; L-Gulose 1-phosphate; GDP-L-gulose; beta-L-Galactose 1-phosphate; L-Galactonate; L-Ascorbate 6-phosphate; D-Galactaro-1,5-lactone; D-Galactaro-1,4-lactone; L-Galactono-1,5-lactone

This pathway is Ascorbate and aldarate metabolism - Malacoplasma penetrans.
KEGG pathway mpe00053
Class: Metabolism > Carbohydrate metabolism

[Related pathways]
* Citrate cycle (TCA cycle); Pentose and glucuronate interconversions; Fructose and mannose metabolism; Amino sugar and nucleotide sugar metabolism; Glyoxylate and dicarboxylate metabolism
